Multi-process regulation > phosphatidylinositol and inositol phosphate system > degradation > inositol-polyphosphate 1-phosphatase (SAL)
Trifolium pratense, MapMan bin assignment (PLAZA 5.0)

Identifier: 27.5.2.3
Parent bin: Multi-process regulation > phosphatidylinositol and inositol phosphate system > degradation

Genes assigned to this bin (1):
- TPR.G2929
